Unassigned in Bifidobacterium longum ERR2230120
Subsystem of AGORA2 Bifidobacterium longum ERR2230120, a genome-scale metabolic model of Bifidobacterium longum ERR2230120, version 2.01. It holds 3 reactions and 2 genes.

- ATP + D-glycerate → 3-Phospho-D-glycerate + ADP + proton in the cytosol. ATP:(R)-Glycerate 3-Phosphotransferase Ec:2.7.1.31, encoded by ERR2230120.contigs.RAST.CDS.1049.
- Isocitrate + Nicotinamide adenine dinucleotide phosphate ⇌ oxalatosuccinate(3-) + proton + Nicotinamide adenine dinucleotide phosphate - reduced in the cytosol. Isocitrate:NADP+ Oxidoreductase (Decarboxylating) Ec:1.1.1.42, encoded by ERR2230120.contigs.RAST.CDS.218.
- oxalatosuccinate(3-) + proton → 2-Oxoglutarate + Carbon dioxide in the cytosol. Oxalosuccinate:NADP+ Oxidoreductase (Decarboxylating) Ec:1.1.1.42, encoded by ERR2230120.contigs.RAST.CDS.218.

Genes: ERR2230120.contigs.RAST.CDS.218, ERR2230120.contigs.RAST.CDS.1049